Organism: Panicum hallii
Source: MapMan bin assignment (PLAZA 5.0)

Genes assigned to this bin (1):
- Pahal.3G082800

MapMan bin: Protein modification > phosphorylation > protein aspartate phosphatase superfamily > FCP phosphatase families > subcluster D phosphatase
Identifier: 18.4.26.1.2
Parent bin: Protein modification > phosphorylation > protein aspartate phosphatase superfamily > FCP phosphatase families
